Muc5b
Organism: Rattus norvegicus (translated from human by orthology)
Evidence: text mining, prediction, high-throughput screens or automatic expansion of pathway diagrams; not curated as such by hand
Identifier: D3ZAU0

Text-mined or predicted regulation:
Rara induces transcription of Muc5b [GEREDB; PMID 12042033]
Transcription factors without a cited paper, each regulates transcription of Muc5b: A0A8I5ZMQ8, A6IHU9, Egr1, Esr1, Ets1, Mitf [PAZAR, DoRothEA confidence D]; Foxa1, Hnf4a [ARACNe-GTEx, PAZAR, DoRothEA confidence D]; Klf5, Nr2f1, Snai2, Tfap2a, Zbtb7a [ReMap, DoRothEA confidence D]; Tfap2c [HOCOMOCO, PAZAR, DoRothEA confidence C]